Pathway: Folate biosynthesis - Labeo rohita (rohu)
KEGG pathway lroh00790
Organism: Labeo rohita (rohu) (Eukaryotes > Animals > Fishes > Cypriniformes)
Projected from a reference pathway through KEGG orthologs, so not all of it need apply to this organism.
Class: Metabolism > Metabolism of cofactors and vitamins

Tetrahydrobiopterin biosynthesis, GTP => BH4 (module M00842, complete in this genome)
(1) GTP => Formamidopyrimidine nucleoside triphosphate. GTP + H2O <=> Formamidopyrimidine nucleoside triphosphate (R00428, EC 3.5.4.16). Catalysed by GTP cyclohydrolase IA: gch1 (127179267), gch2 (127174334).
(2) Formamidopyrimidine nucleoside triphosphate => 2,5-Diaminopyrimidine nucleoside triphosphate. Formamidopyrimidine nucleoside triphosphate + H2O <=> 2,5-Diaminopyrimidine nucleoside triphosphate + Formate (R05046, EC 3.5.4.16). Catalysed by GTP cyclohydrolase IA: gch1, gch2.
(3) 2,5-Diaminopyrimidine nucleoside triphosphate <=> 2,5-Diamino-6-(5'-triphosphoryl-3',4'-trihydroxy-2'-oxopentyl)-amino-4-oxopyrimidine (R05048, EC 3.5.4.16). Catalysed by GTP cyclohydrolase IA: gch1, gch2.
(4) 2,5-Diamino-6-(5'-triphosphoryl-3',4'-trihydroxy-2'-oxopentyl)-amino-4-oxopyrimidine => 7,8-Dihydroneopterin 3'-triphosphate. 7,8-Dihydroneopterin 3'-triphosphate + H2O <=> 2,5-Diamino-6-(5'-triphosphoryl-3',4'-trihydroxy-2'-oxopentyl)-amino-4-oxopyrimidine (R04639, EC 3.5.4.16). Catalysed by GTP cyclohydrolase IA: gch1, gch2.
(5) 7,8-Dihydroneopterin 3'-triphosphate => 6-Pyruvoyltetrahydropterin. 7,8-Dihydroneopterin 3'-triphosphate <=> 6-Pyruvoyltetrahydropterin + Triphosphate (R04286, EC 4.2.3.12). Catalysed by 6-pyruvoyltetrahydropterin/6-carboxytetrahydropterin synthase: pts (127173684).
(6) 6-Pyruvoyltetrahydropterin => Tetrahydrobiopterin. Tetrahydrobiopterin + 2 NADP+ <=> 6-Pyruvoyltetrahydropterin + 2 NADPH + 2 H+ (R08208, EC 1.1.1.153). Catalysed by sepiapterin reductase: spra (127166148), sprb (127169424).

Molybdenum cofactor biosynthesis, GTP => molybdenum cofactor (module M00880, complete in this genome)
(1) GTP => (8S)-3',8-Cyclo-7,8-dihydroguanosine 5'-triphosphate. GTP + S-Adenosyl-L-methionine + Reduced acceptor <=> (8S)-3',8-Cyclo-7,8-dihydroguanosine 5'-triphosphate + 5'-Deoxyadenosine + L-Methionine + Acceptor (R09394, EC 4.1.99.22). Catalysed by GTP 3',8-cyclase / cyclic pyranopterin monophosphate synthase: mocs1 (127180197).
(2) (8S)-3',8-Cyclo-7,8-dihydroguanosine 5'-triphosphate => Precursor Z. (8S)-3',8-Cyclo-7,8-dihydroguanosine 5'-triphosphate + H2O <=> Precursor Z + Diphosphate (R11372, EC 4.6.1.17). Catalysed by GTP 3',8-cyclase / cyclic pyranopterin monophosphate synthase: mocs1.
(3) Precursor Z => Molybdopterin. Precursor Z + 2 Thiocarboxy-[sulfur-carrier protein] <=> Molybdopterin + 2 Sulfur-carrier protein (R09395, EC 2.8.1.12). Catalysed by molybdopterin synthase catalytic subunit: 127172452.
(4) Molybdopterin => Adenylated molybdopterin. ATP + Molybdopterin <=> Diphosphate + Adenylated molybdopterin (R09726, EC 2.7.7.75). Catalysed by gephyrin: gphna (127179904), gphnb (127182856).
(5) Adenylated molybdopterin => Molybdoenzyme molybdenum cofactor. Adenylated molybdopterin + Molybdate <=> Molybdoenzyme molybdenum cofactor + AMP + H2O (R09735, EC 2.10.1.1). Catalysed by gephyrin: gphna, gphnb.

Tetrahydrofolate biosynthesis, GTP => THF (module M00126, partly present)
(1) GTP => Formamidopyrimidine nucleoside triphosphate. Reaction R00428 (gch1, gch2), as in step 1 of module M00842.
(2) Formamidopyrimidine nucleoside triphosphate => 2,5-Diaminopyrimidine nucleoside triphosphate. Reaction R05046 (gch1, gch2), as in step 2 of module M00842.
(3) 2,5-Diaminopyrimidine nucleoside triphosphate => 2,5-Diamino-6-(5'-triphosphoryl-3',4'-trihydroxy-2'-oxopentyl)-amino-4-oxopyrimidine. Reaction R05048 (gch1, gch2), as in step 3 of module M00842.
(4) 2,5-Diamino-6-(5'-triphosphoryl-3',4'-trihydroxy-2'-oxopentyl)-amino-4-oxopyrimidine => 7,8-Dihydroneopterin 3'-triphosphate. Reaction R04639 (gch1, gch2), as in step 4 of module M00842.
(5) 7,8-Dihydroneopterin 3'-triphosphate => Dihydroneopterin phosphate. Reaction R04638. No gene is listed for this step.
(6) Dihydroneopterin phosphate => 7,8-Dihydroneopterin. Reaction R04621. No gene is listed for this step.
* Alternative to steps 5-6: 7,8-Dihydroneopterin 3'-triphosphate => 7,8-Dihydroneopterin. 7,8-Dihydroneopterin 3'-triphosphate + 3 H2O <=> 7,8-Dihydroneopterin + 3 Orthophosphate (R04620, EC 3.1.3.1). Catalysed by alkaline phosphatase: alpi.1 (127153762), alpi.2 (127154087), alp3 (127177440), alpl (127172832).
(7) 7,8-Dihydroneopterin => 6-(Hydroxymethyl)-7,8-dihydropterin. Reaction R03504. No gene is listed for this step.
(8) 6-(Hydroxymethyl)-7,8-dihydropterin => 6-Hydroxymethyl-7,8-dihydropterin diphosphate. Reaction R03503. No gene is listed for this step.
(9) From the product of step 7: 6-(Hydroxymethyl)-7,8-dihydropterin => Dihydropteroate. Reaction R03066. No gene is listed for this step.
(10) From the product of step 8: 6-Hydroxymethyl-7,8-dihydropterin diphosphate => Dihydropteroate. Reaction R03067. No gene is listed for this step.
(11) Dihydropteroate => Dihydrofolate. ATP + Dihydropteroate + L-Glutamate <=> ADP + Orthophosphate + Dihydrofolate (R02237, EC 6.3.2.17). Catalysed by folylpolyglutamate synthase: fpgs (127152803).
(12) Dihydrofolate <=> Tetrahydrofolate. Tetrahydrofolate + NAD+ <=> Dihydrofolate + NADH + H+ (R00936, EC 1.5.1.3). Catalysed by dihydrofolate reductase: dhfr (127164721), zgc:153031 (127181194). Alternatively: Tetrahydrofolate + NADP+ <=> Dihydrofolate + NADPH + H+ (R00939, EC 1.5.1.3). Catalysed by dihydrofolate reductase: dhfr, zgc:153031.

Further reactions
* 7,8-Dihydroneopterin 3'-triphosphate => 6-Carboxy-5,6,7,8-tetrahydropterin. 7,8-Dihydroneopterin 3'-triphosphate + H2O <=> 6-Carboxy-5,6,7,8-tetrahydropterin + Acetaldehyde + Triphosphate (R09959, EC 4.1.2.50). Catalysed by 6-pyruvoyltetrahydropterin/6-carboxytetrahydropterin synthase: pts.
* Dihydrofolate <=> Folate. Dihydrofolate + NAD+ <=> Folate + NADH + H+ (R02235, EC 1.5.1.3). Catalysed by dihydrofolate reductase: dhfr, zgc:153031.
* Folate => Tetrahydrofolate. Tetrahydrofolate + 2 NAD+ <=> Folate + 2 NADH + 2 H+ (R00937, EC 1.5.1.3). Catalysed by dihydrofolate reductase: dhfr, zgc:153031.
* Tetrahydrofolate <=> THF-L-glutamate. ATP + Tetrahydrofolate + L-Glutamate <=> ADP + Orthophosphate + THF-L-glutamate (R00942, EC 6.3.2.17). Catalysed by folylpolyglutamate synthase: fpgs.
* Folate => Tetrahydrofolate. Tetrahydrofolate + 2 NADP+ <=> Folate + 2 NADPH + 2 H+ (R00940, EC 1.5.1.3). Catalysed by dihydrofolate reductase: dhfr, zgc:153031.
* Dihydrofolate <=> Folate. Dihydrofolate + NADP+ <=> Folate + NADPH + H+ (R02236, EC 1.5.1.3). Catalysed by dihydrofolate reductase: dhfr, zgc:153031.
* 6-Pyruvoyltetrahydropterin => 6-Lactoyl-5,6,7,8-tetrahydropterin. 6-Lactoyl-5,6,7,8-tetrahydropterin + NADP+ <=> 6-Pyruvoyltetrahydropterin + NADPH + H+ (R04285, EC 1.1.1.184, 1.1.1.21). Catalysed by aldehyde reductase: akr1b1.2 (127164015); carbonyl reductase 1: cbr1 (127164852), cbr1l (127152301).
* 6-Lactoyl-5,6,7,8-tetrahydropterin => Tetrahydrobiopterin. Tetrahydrobiopterin + NADP+ <=> 6-Lactoyl-5,6,7,8-tetrahydropterin + NADPH + H+ (R01813, EC 1.1.1.153). Catalysed by sepiapterin reductase: spra, sprb.
* Tetrahydrobiopterin => 4a-Hydroxytetrahydrobiopterin. L-Phenylalanine + Tetrahydrobiopterin + Oxygen <=> L-Tyrosine + 4a-Hydroxytetrahydrobiopterin (R07211, EC 1.14.16.1). Catalysed by phenylalanine-4-hydroxylase: pah (127163860).
* 4a-Hydroxytetrahydrobiopterin => Dihydrobiopterin. 4a-Hydroxytetrahydrobiopterin <=> Dihydrobiopterin + H2O (R04734, EC 4.2.1.96). Catalysed by 4a-hydroxytetrahydrobiopterin dehydratase: 127152739, pcbd1 (127175228).
* Dihydrobiopterin <=> Tetrahydrobiopterin. Dihydrobiopterin + NADH + H+ <=> Tetrahydrobiopterin + NAD+ (R01793, EC 1.5.1.34). Catalysed by dihydropteridine reductase: qdpra (127176544), qdprb.1 (127172198).
* Tetrahydrobiopterin => 4a-Hydroxytetrahydrobiopterin. L-Tyrosine + Tetrahydrobiopterin + Oxygen <=> 3,4-Dihydroxy-L-phenylalanine + 4a-Hydroxytetrahydrobiopterin (R07212, EC 1.14.16.2). Catalysed by tyrosine 3-monooxygenase: th2 (127163859), th (127156953).
* Tetrahydrobiopterin => 4a-Hydroxytetrahydrobiopterin. L-Tryptophan + Tetrahydrobiopterin + Oxygen <=> 5-Hydroxy-L-tryptophan + 4a-Hydroxytetrahydrobiopterin (R07213, EC 1.14.16.4). Catalysed by tryptophan 5-monooxygenase: tph1a (127156394), tph1b (127167688), tph2 (127181037).
* Dihydrobiopterin <=> Tetrahydrobiopterin. Dihydrobiopterin + NADPH + H+ <=> Tetrahydrobiopterin + NADP+ (R01794, EC 1.5.1.34). Catalysed by dihydropteridine reductase: qdpra, qdprb.1.
* 7,8-Dihydrobiopterin => Tetrahydrobiopterin. Tetrahydrobiopterin + NADP+ <=> 7,8-Dihydrobiopterin + NADPH + H+ (R11765, EC 1.5.1.3). Catalysed by dihydrofolate reductase: dhfr, zgc:153031.
* Sepiapterin => 7,8-Dihydrobiopterin. 7,8-Dihydrobiopterin + NADP+ <=> Sepiapterin + NADPH + H+ (R02975, EC 1.1.1.153, 1.1.1.184). Catalysed by sepiapterin reductase: spra, sprb; carbonyl reductase 1: cbr1, cbr1l.
* 6-Pyruvoyltetrahydropterin => 6-(1'-Hydroxy-2'-oxopropyl)-tetrahydropterin. 6-(1'-Hydroxy-2'-oxopropyl)-tetrahydropterin + NADP+ <=> 6-Pyruvoyltetrahydropterin + NADPH + H+ (R11763, EC 1.1.1.153). Catalysed by sepiapterin reductase: spra, sprb.
* 6-(1'-Hydroxy-2'-oxopropyl)-tetrahydropterin => Tetrahydrobiopterin. Tetrahydrobiopterin + NADP+ <=> 6-(1'-Hydroxy-2'-oxopropyl)-tetrahydropterin + NADPH + H+ (R11764, EC 1.1.1.21). Catalysed by aldehyde reductase: akr1b1.2.
* Molybdoenzyme molybdenum cofactor => Thio-molybdenum cofactor. Molybdoenzyme molybdenum cofactor + L-Cysteine + Reduced acceptor + H+ <=> Thio-molybdenum cofactor + L-Alanine + H2O + Acceptor (R11583, EC 2.8.1.9). Catalysed by molybdenum cofactor sulfurtransferase: mocos (127175562).
* THF-polyglutamate <=> THF-polyglutamate. ATP + THF-polyglutamate(n) + L-Glutamate <=> ADP + Orthophosphate + THF-polyglutamate(n+1) (R04241, EC 6.3.2.17). Catalysed by folylpolyglutamate synthase: fpgs.
* THF-polyglutamate => Tetrahydrofolate. THF-polyglutamate + (n-1) H2O <=> Tetrahydrofolate + (n-1) L-Glutamate (R04242, EC 3.4.19.9). Catalysed by gamma-glutamyl hydrolase: zgc:171566 (127153286), ggh (127167842), gghl (127169251).

Compounds on the reference map, across all species
GTP; Tetrahydrofolate; 5-Phospho-alpha-D-ribose 1-diphosphate; 4-Hydroxybenzoate; Chorismate; Glycolaldehyde; Dihydrobiopterin; Tetrahydrobiopterin; Dihydrofolate; Folate; 4-Aminobenzoate; Sepiapterin; Dihydropteroate; 5,6,7,8-Tetrahydromethanopterin; 6-(Hydroxymethyl)-7,8-dihydropterin; 2,5-Diamino-6-(5-phospho-D-ribosylamino)pyrimidin-4(3H)-one; Pyrimidodiazepine; 7,8-Dihydrobiopterin; THF-polyglutamate; 6-Pyruvoyltetrahydropterin; 6-Lactoyl-5,6,7,8-tetrahydropterin; 6-Hydroxymethyl-7,8-dihydropterin diphosphate; 7,8-Dihydroneopterin; 7,8-Dihydroneopterin 3'-triphosphate; Formamidopyrimidine nucleoside triphosphate; 2,5-Diaminopyrimidine nucleoside triphosphate; Molybdopterin; Dihydroneopterin phosphate; Neopterin; 7,8-Dihydromethanopterin; 2,5-Diamino-6-(5'-triphosphoryl-3',4'-trihydroxy-2'-oxopentyl)-amino-4-oxopyrimidine; Biopterin; THF-L-glutamate; 4-Amino-4-deoxychorismate; 4a-Hydroxytetrahydrobiopterin; 7-Cyano-7-carbaguanine; 7-Aminomethyl-7-carbaguanine; Molybdoenzyme molybdenum cofactor; Precursor Z; Tetrahydrosarcinapterin; Adenylated molybdopterin; Guanylyl molybdenum cofactor; 6-Carboxy-5,6,7,8-tetrahydropterin; 7-Carboxy-7-carbaguanine; L-threo-Tetrahydrobiopterin; 4-(beta-D-Ribofuranosyl)aniline 5'-phosphate; N-[(7,8-Dihydropterin-6-yl)methyl]-4-(beta-D-ribofuranosyl)aniline 5'-phosphate; 7,8-Dihydroneopterin 2'-phosphate; 7,8-Dihydroneopterin 2',3'-cyclic phosphate; 5,6,7,8-Tetrahydromonapterin; 7,8-Dihydromonapterin; 7,8-Dihydroxanthopterin; 7,8-Dihydromonapterin 3'-triphosphate; 4-(beta-D-Ribofuranosyl)phenol 5'-phosphate; (8S)-3',8-Cyclo-7,8-dihydroguanosine 5'-triphosphate; Cytidylyl molybdenum cofactor; Thio-molybdenum cofactor; 6-(1'-Hydroxy-2'-oxopropyl)-tetrahydropterin

Modules complete in this genome
* Tetrahydrobiopterin biosynthesis, GTP => BH4 (M00842)
* Molybdenum cofactor biosynthesis, GTP => molybdenum cofactor (M00880)

Related pathways
* Purine metabolism; Phenylalanine, tyrosine and tryptophan biosynthesis; One carbon pool by folate
